# Bacterial chemotaxis - Rahnella victoriana
KEGG pathway rvc02030
Organism: Rahnella victoriana (Prokaryotes > Bacteria > Enterobacteria > Rahnella)
Derived from the reference map by orthology, which does not show that the pathway is active here.
Class: Cellular Processes > Cell motility

Chemotaxis is the process by which cells sense chemical gradients in their environment and then move towards more favorable conditions. In chemotaxis, events at the receptors control autophosphorylation of the CheA histidine kinase, and the phosphohistidine is the substrate for the response regulator CheY, which catalyzes the transfer of the phosphoryl group to a conserved aspartate. The resulting CheY-P can interact with the switch mechanism in the motor. This interaction causes a change in behavior, such as in direction or speed of rotation of flagella.

## Interactions and regulation (reference wiring, genes placed by orthology)
* cheA activates cheY, J9880_16825 [cheB] and J9880_19870 [cheV] by phosphorylation.
* J9880_16825 [cheB] activates and inhibits J9880_01575 [mcp] group (J9880_01575 [mcp], J9880_05670 [mcp], J9880_07740 [mcp], J9880_09970 [mcp], J9880_12730 [mcp], J9880_14580 [mcp], J9880_24025 [mcp], J9880_10060 [tsr], J9880_15585 [tsr], J9880_16810 [tsr], J9880_01205 [tar], J9880_07985 [tar], J9880_19715 [trg], J9880_22380 [trg], J9880_16815 [tap]) and J9880_12695 [aer]/J9880_22350 [aer] by demethylation.
* J9880_12695 [aer]/J9880_22350 [aer] activates the complex of cheW + cheA.
* J9880_01575 [mcp] group activates the complex of cheW + cheA.
* cheY acts indirectly on the complex of fliN + fliM + fliG.
* The complex of fliN + fliM + fliG acts indirectly on the complex of motA + motB.
* cheR activates and inhibits J9880_01575 [mcp] group and J9880_12695 [aer]/J9880_22350 [aer] by methylation.
* cheZ inhibits cheY by dephosphorylation.
* fliN inhibits cheY by dephosphorylation.
* Maltose activates malE.
* malE activates J9880_01205 [tar]/J9880_07985 [tar].
* J9880_01205 [tar]/J9880_07985 [tar] activates the complex of cheW + cheA.
* D-Ribose activates rbsB.
* rbsB activates J9880_19715 [trg]/J9880_22380 [trg].
* J9880_19715 [trg]/J9880_22380 [trg] activates the complex of cheW + cheA.
* D-Galactose activates mglB.
* mglB activates J9880_19715 [trg]/J9880_22380 [trg].
* Dipeptide activates J9880_08265 [dppA]/J9880_14030 [dppA].
* J9880_08265 [dppA]/J9880_14030 [dppA] activates J9880_16815 [tap].
* J9880_16815 [tap] activates the complex of cheW + cheA.
* Serine activates J9880_10060 [tsr]/J9880_15585 [tsr]/J9880_16810 [tsr].
* J9880_10060 [tsr]/J9880_15585 [tsr]/J9880_16810 [tsr] activates the complex of cheW + cheA.
* L-Aspartate activates J9880_01205 [tar]/J9880_07985 [tar].

## Genes
* J9880_01575: methyl-accepting chemotaxis protein [K03406]
* J9880_05670: methyl-accepting chemotaxis protein [K03406]
* J9880_07740: methyl-accepting chemotaxis protein [K03406]
* J9880_09970: Cache 3/Cache 2 fusion domain-containing protein [K03406]
* J9880_12730: methyl-accepting chemotaxis protein [K03406]
* J9880_14580: PAS domain-containing methyl-accepting chemotaxis protein [K03406]
* J9880_24025: methyl-accepting chemotaxis protein [K03406]
* J9880_10060: methyl-accepting chemotaxis protein [K05874]
* J9880_15585: methyl-accepting chemotaxis protein [K05874]
* J9880_16810: methyl-accepting chemotaxis protein [K05874]
* J9880_01205: methyl-accepting chemotaxis protein [K05875]
* J9880_07985: methyl-accepting chemotaxis protein [K05875]
* J9880_19715: methyl-accepting chemotaxis protein [K05876]
* J9880_22380: methyl-accepting chemotaxis protein [K05876]
* J9880_16815: methyl-accepting chemotaxis protein [K05877]
* J9880_12695: methyl-accepting chemotaxis protein [K03776]
* J9880_22350: methyl-accepting chemotaxis protein [K03776]
* malE (J9880_10475): maltose/maltodextrin ABC transporter substrate-binding protein MalE [K10108]
* rbsB (J9880_07570): ribose ABC transporter substrate-binding protein RbsB [K10439]
* mglB (J9880_15015): galactose/glucose ABC transporter substrate-binding protein MglB [K10540]
* J9880_08265: ABC transporter substrate-binding protein [K12368]
* J9880_14030: ABC transporter substrate-binding protein [K12368]
* cheA (J9880_16770): chemotaxis protein CheA [K03407; EC 2.7.13.3]
* cheW (J9880_16775): chemotaxis protein CheW [K03408]
* cheY (J9880_16830): chemotaxis response regulator CheY [K03413]
* cheZ (J9880_16835): protein phosphatase CheZ [K03414]
* J9880_16825: chemotaxis response regulator protein-glutamate methylesterase [K03412; EC 3.1.1.61, 3.5.1.44]
* J9880_19870: chemotaxis protein [K03415]
* cheR (J9880_16820): protein-glutamate O-methyltransferase CheR [K00575; EC 2.1.1.80]
* fliG (J9880_17325): flagellar motor switch protein FliG [K02410]
* fliM (J9880_17295): flagellar motor switch protein FliM [K02416]
* fliN (J9880_17290): flagellar motor switch protein FliN [K02417]
* motA (J9880_16760): flagellar motor stator protein MotA [K02556]
* motB (J9880_16765): flagellar motor protein MotB [K02557]
